AGORA2 Pseudomonas massiliensis DSM 29075: Glyoxylate and dicarboxylate metabolism
Organism: Pseudomonas massiliensis DSM 29075
9 reactions and 16 genes.
Reactions are grouped by the subsystem they have in other AGORA2 strains.

1. (R)-3-Hydroxybutanoyl-CoA:NADP+ oxidoreductase (3HBCOAOX)
   (R)-3-hydroxybutanoyl-CoA(4-) + NADP+ <-> Acetoacetyl-CoA + H+ + NADPH  (cytoplasm)
   Genes: BN1188_RS20375

2. Formate Dehydrogenase (FDH), EC 1.2.1.2
   Formate + NAD+ -> CO2 + NADH  (cytoplasm)
   Genes: BN1188_RS04665 or BN1188_RS18225

3. Glyoxylate synthase, reversible (GLXS), EC 2.3.3.9
   CoA + H+ + L-malate <-> Acetyl-CoA + glyoxylate + H2O  (cytoplasm)
   Genes: BN1188_RS02850

4. Glyoxylate Oxidase (GLXO1)
   glyoxylate + H2O + NAD+ -> 2 H+ + NADH + oxalate(2-)  (cytoplasm)
   Genes: BN1188_RS03200 or BN1188_RS17265 or BN1188_RS20815 or BN1188_RS05155 or BN1188_RS11175 or BN1188_RS20740

5. Glycolate dehydrogenase (NAD) (GLYCLTDx), EC 1.1.1.26
   glyoxylate + H+ + NADH -> glycolate + NAD+  (cytoplasm)
   Genes: BN1188_RS10175

6. Glycolate Dehydrogenase (NADP) (GLYCLTDy), EC 1.1.1.79
   glyoxylate + H+ + NADPH -> glycolate + NADP+  (cytoplasm)
   Genes: BN1188_RS10175 or BN1188_RS10175

7. Phosphoglycolate Phosphatase (PGLYCP), EC 3.1.3.18
   2-phosphonatoglycolate(3-) + H2O -> glycolate + phosphate  (cytoplasm)
   Genes: BN1188_RS03345 or BN1188_RS05925 or BN1188_RS14410 or BN1188_RS14410 or BN1188_RS08500

8. tartronate semialdehyde reductase irreversible (TRSAR)
   2-Hydroxy-3-oxopropanoate + H+ + NADH -> D-glycerate + NAD+  (cytoplasm)
   Genes: BN1188_RS17075

9. tartronate semialdehyde reductase, NADP (TRSARry), EC 1.1.1.60
   2-Hydroxy-3-oxopropanoate + H+ + NADPH <-> D-glycerate + NADP+  (cytoplasm)
   Genes: BN1188_RS17075

Genes: BN1188_RS20375, BN1188_RS04665, BN1188_RS18225, BN1188_RS03200, BN1188_RS17265, BN1188_RS20815, BN1188_RS05155, BN1188_RS11175, BN1188_RS20740, BN1188_RS02850, BN1188_RS10175, BN1188_RS03345, BN1188_RS05925, BN1188_RS14410, BN1188_RS08500, BN1188_RS17075